MapMan bin: Redox homeostasis > enzymatic reactive oxygen scavenging > superoxide dismutase activities
Species: Triticum dicoccoides
Database: MapMan bin assignment (PLAZA 5.0)
Identifier: 10.2.1
Parent bin: Redox homeostasis > enzymatic reactive oxygen scavenging
Child terms with annotated genes: Redox homeostasis > enzymatic reactive oxygen scavenging > superoxide dismutase activities > iron superoxide dismutase (FSD) (3); Redox homeostasis > enzymatic reactive oxygen scavenging > superoxide dismutase activities > manganese superoxide dismutase (MSD) (1); Redox homeostasis > enzymatic reactive oxygen scavenging > superoxide dismutase activities > copper/zinc superoxide dismutase (CSD) (6); Redox homeostasis > enzymatic reactive oxygen scavenging > superoxide dismutase activities > copper chaperone (CCS) (2)

Redox homeostasis > enzymatic reactive oxygen scavenging > superoxide dismutase activities > iron superoxide dismutase (FSD) (3):
- TRIDC4AG065270
- TRIDC7AG004920
- TRIDC7AG010390

Redox homeostasis > enzymatic reactive oxygen scavenging > superoxide dismutase activities > manganese superoxide dismutase (MSD) (1):
LOC119366227

Redox homeostasis > enzymatic reactive oxygen scavenging > superoxide dismutase activities > copper/zinc superoxide dismutase (CSD) (6):
TRIDC2AG014760, TRIDC7BG031490, TRIDC2BG017810, LOC119284955, LOC119291184, TRIDC7AG039300

Redox homeostasis > enzymatic reactive oxygen scavenging > superoxide dismutase activities > copper chaperone (CCS) (2):
TRIDC2BG060560 TRIDC2AG057730
